Protein homeostasis > ubiquitin-proteasome system > ubiquitin-fold protein conjugation > ubiquitin conjugation (ubiquitylation) > ubiquitin-ligase E3 activities > RING-domain E3 ligase activities > E3 ubiquitin ligase (SNIPER)
Punica granatum, MapMan bin assignment (PLAZA 5.0)

Identifier: 19.2.2.1.4.3.9
Parent bin: Protein homeostasis > ubiquitin-proteasome system > ubiquitin-fold protein conjugation > ubiquitin conjugation (ubiquitylation) > ubiquitin-ligase E3 activities > RING-domain E3 ligase activities

Genes assigned to this bin (2):
- PGR004G1884
- PGR102G0748
